Orciprenaline Action Pathway (SMP0126083, PW127661)

Organism: Homo sapiens
Category: Metabolite Pathway / Drug Action

Reactions among these elements:
1. Guanosine triphosphate => Guanosine diphosphate; catalysed by Guanine nucleotide-binding protein alpha-beta-gamma (GNAS, GNGT1, GNB1)

Proteins:
Myosin light chain kinase, smooth muscle (MYLK, Q15746); Adenylate cyclase type 9 (ADCY9, O60503); Beta-2 adrenergic receptor (ADRB2, P07550); Myosin light chain 3 (MYL3, P08590); Inositol 1,4,5-trisphosphate receptor type 1 (ITPR1, Q14643); Voltage-dependent L-type calcium channel subunit beta-1 (CACNB1, Q02641); Voltage-dependent L-type calcium channel subunit alpha-1C (CACNA1C, Q13936); Intermediate conductance calcium-activated potassium channel protein 4 (KCNN4, O15554); Guanine nucleotide-binding protein G(I)/G(S)/G(T) subunit beta-1 (GNB1, P62873); Guanine nucleotide-binding protein G(I)/G(S)/G(O) subunit gamma-12 (GNG12, Q9UBI6); Voltage-dependent calcium channel subunit alpha-2/delta-1 (CACNA2D1, P54289); Calmodulin; Phospholipase; Kinase

Genes in the diagram:
PRKAR1A, PRKAR2A, PRKCA, PPP1CB, CALM1, PLCB1, GNAS

Compounds and other labels in the diagram:
Calcium; diacylglycerol; Guanosine diphosphate; Guanosine triphosphate; Guanosine triphosphate adenosine; Inhibition; Inositol 1,4,5-trisphosphate; Magnesium; Manganese; Orciprenaline; Phosphate; Phosphatidylinositol 4,5-bisphosphate; Potassium; Protein; Triphosphate

Summary:
Orciprenaline is a beta-2 adrenergic agonist used to treat bronchospasm, asthma, and COPD. This drug is used exclusively as a bronchodilator. When taken, it acts on the smooth muscles in the bronchi causing a muscle relaxation or bronchodilation. It activates the beta-2 adrenergic receptors which then further stimulates intracellular adenylyl cyclase. Once Orciprenaline is administered and it binds to the beta-2 adrenergic receptor, the G protein signalling cascade begins. The alpha and beta/gamma subunits of the G protein separate and GDP is replaced with GTP on the alpha subunit. This alpha subunit then activates adenylyl cyclase which converts ATP to cAMP. cAMP then activates protein kinase A (PKA) which in turn phosphorylates targets and inhibits MLCK through decreased calcium levels causing muscle relaxation. PKA can phosphorylate certain Gq-coupled receptors as well as phospholipase C (PLC) and thereby inhibit G protein-coupled receptor (GPCR) -PLC-mediated phosphoinositide (PI) generation, and thus calcium flux. PKA phosphorylates the inositol 1,4,5-trisphosphate (IP3) receptor to reduce its affinity for IP3 and further limit calcium mobilization. PKA phosphorylates myosin light chain kinase (MLCK) and decreases its affinity to calcium calmodulin, thus reducing activity and myosin light chain (MLC) phosphorylation. PKA also phosphorylates KCa++ channels in ASM, increasing their open-state probability (and therefore K+ efflux) and promoting hyperpolarization. Since myosine light chain kinase is not activated, Serine/threonine-protein phosphatase continues to dephosphorylate myosin LC-P, and more cannot be synthesized so myosin remains unbound from actin causing muscle relaxation. This relaxation of the smooth muscles in the lungs causes the bronchial airways to relax which causes bronchodialation, making it easier to breathe. Orciprenaline is a moderately selective agonist and can include side effects such as dizziness, headaches, nausea, sweating, and tremors.

References:
PMID 29126136, PMID 12648290, PMID 27713285, PMID 3417683, PMID 3357795, PMID 2789520, PMID 10198165, PMID 8575746, PMID 9160829, PMID 6385987, PMID 7925473, PMID 12508121, PMID 2843813